Purine nucleoside salvage in Halopolyspora algeriensis

Class: Purine metabolism. Proteins placed by automatic annotation (unreviewed entries).

Member: purine-nucleoside phosphorylase (EC 2.4.2.1). Genes: DFQ14_106204 (A0A368VQE3)
  a purine 2'-deoxy-D-ribonucleoside + phosphate = a purine nucleobase + 2-deoxy-alpha-D-ribose 1-phosphate [RHEA:36431]
